One subsystem of EMBL GEMs Actinomadura kijaniata NBRC 14229, a genome-scale metabolic model of Actinomadura kijaniata NBRC 14229: 5 reactions and 3 genes.
The model file names no subsystems; reactions are grouped by the subsystem or pathway that their identifiers have in BiGG, VMH, KEGG or MetaCyc, so a group may be only a fragment of its pathway.

1. 3-hydroxyacyl-CoA dehydratase (3-hydroxyisobutyryl-CoA) (mitochondria), EC 4.2.1.17
   H2O + 2-Methylprop-2-enoyl-CoA => (S)-3-Hydroxyisobutyryl-CoA  (cytosol)

2. 2 Methylprop 2 enoyl CoA  2 Methylbut 2 enoyl CoA, EC 4.2.1.17
   H2O + Trans-2-Methylbut-2-enoyl-CoA <=> (S)-3-Hydroxy-2-methylbutyryl-CoA  (cytosol)
   Genes: WP_067831605.1

3. 3 hydroxyacyl CoA dehydrogenase  2 Methylacetoacetyl CoA, EC 1.1.1.35
   NAD+ + (S)-3-Hydroxy-2-methylbutyryl-CoA <=> H+ + NADH + 2-Methyl-3-acetoacetyl-CoA  (cytosol)

4. 2-Methylacetyl-CoA thiolase, EC 2.3.1.9
   CoA + 2-Methyl-3-acetoacetyl-CoA => Acetyl-CoA + Propanoyl-CoA  (cytosol)
   Genes: WP_067814616.1 or WP_067822178.1

5. 2-oxoisovalerate dehydrogenase (acylating; 3-methyl-2-oxopentanoate), EC 1.2.1.25
   (S)-3-Methyl-2-oxopentanoate + CoA + NAD+ => CO2 + NADH + 2-Methylbutanoyl-CoA  (cytosol)

Subsystem: Valine, leucine and isoleucine degradation